arginine degradation III (arginine decarboxylase/agmatinase pathway)

Organism: Zea mays
Source: MaizeCyc Gramene table (computationally predicted pathway/genome database)

Identifier: PWY0-823
Pathway class: L-arginine Degradation
Linked pathways: putrescine -> putrescine degradation I
Evidence in the reference record: experimental

Reaction steps:
1. L-arginine + H+ => agmatine + CO2 (EC 4.1.1.19; ARGDECARBOX-RXN; location: periplasm (sensu Gram-negative Bacteria), cytosol)
   enzyme: Arginine decarboxylase, encoded by GBWI-70781, GBWI-51691
2. agmatine + H2O => putrescine + urea (EC 3.5.3.11; AGMATIN-RXN)
   enzyme: Arginase, encoded by GBWI-49674, GBWI-49667

Genes (4): GBWI-70781, GBWI-51691, GBWI-49674, GBWI-49667
